EMBL GEMs Hymenobacter swuensis DY53: Alanine and Aspartate Metabolism
Organism: Hymenobacter swuensis DY53
8 reactions and 11 genes.
The model file names no subsystems; reactions are grouped by the subsystem or pathway that their identifiers have in BiGG, VMH, KEGG or MetaCyc, so a group may be only a fragment of its pathway.

1. Alanine racemase, EC 5.1.1.1
   L-Alanine <=> D-Alanine  (cytosol)
   Genes: WP_044000778.1

2. L-alanine transaminase, EC 2.6.1.2
   2-Oxoglutarate + L-Alanine <=> L-Glutamate + Pyruvate  (cytosol)
   Genes: WP_044000977.1 or WP_044003808.1

3. Aspartate transaminase, EC 2.6.1.1
   2-Oxoglutarate + L-Aspartate <=> L-Glutamate + Oxaloacetate  (cytosol)
   Genes: WP_044000977.1 or WP_044001304.1 or WP_044002632.1 or WP_044003422.1 or WP_044003808.1

4. L-asparaginase, EC 3.5.1.38
   L-Asparagine + H2O => L-Aspartate + Ammonium  (periplasm)
   Genes: WP_052346256.1

5. L-asparaginase, EC 3.5.1.38
   L-Asparagine + H2O => L-Aspartate + Ammonium  (cytosol)
   Genes: WP_044002327.1 or WP_052346256.1

6. Asparagine synthase (glutamine-hydrolysing), EC 6.3.5.4
   L-Aspartate + ATP + L-Glutamine + H2O => AMP + L-Asparagine + L-Glutamate + H+ + Diphosphate  (cytosol)
   Genes: WP_044001116.1

7. Asparagine synthetase, EC 6.3.1.1
   L-Aspartate + ATP + Ammonium => AMP + L-Asparagine + H+ + Diphosphate  (cytosol)
   Genes: WP_044001483.1

8. L-aspartase, EC 4.3.1.1
   L-Aspartate => Fumarate + Ammonium  (cytosol)
   Genes: WP_044001376.1

Genes: WP_044000778.1, WP_044000977.1, WP_044003808.1, WP_044002327.1, WP_052346256.1, WP_044001116.1, WP_044001483.1, WP_044001376.1, WP_044001304.1, WP_044002632.1, WP_044003422.1